A KEGG organism pathway
Organism: Pseudonaja textilis (eastern brown snake) (Eukaryotes > Animals > Reptiles > Squamata)
The steps and any description are KEGG's general ones. This genome's genes are matched to them by orthology.

## Reactions
1D-myo-Inositol 3-phosphate => myo-Inositol. 1D-myo-Inositol 3-phosphate + H2O <=> myo-Inositol + Orthophosphate (R01187, EC 3.1.3.25). Catalysed by myo-inositol-1(or 4)-monophosphatase: IMPA2 (113435526), IMPA1 (113439943).
myo-Inositol + CDP-diacylglycerol => 1-Phosphatidyl-D-myo-inositol. CDP-diacylglycerol + myo-Inositol <=> CMP + 1-Phosphatidyl-D-myo-inositol (R01802, EC 2.7.8.11). Catalysed by CDP-diacylglycerol--inositol 3-phosphatidyltransferase: CDIPT (113443556).
1-Phosphatidyl-D-myo-inositol => 1,2-Diacyl-sn-glycerol + Inositol 1-phosphate. 1-Phosphatidyl-D-myo-inositol + H2O <=> Inositol 1-phosphate + 1,2-Diacyl-sn-glycerol (R03332, EC 3.1.4.11). Catalysed by phosphatidylinositol phospholipase C, gamma-1: PLCG1 (113434416), 113452797; phosphatidylinositol phospholipase C, delta: PLCD4 (113441185), PLCD3 (113447825), PLCD1 (113447962); phosphatidylinositol phospholipase C, beta: PLCB2 (113442603), PLCB4 (113442692), PLCB1 (113442728), PLCB3 (113446578); phosphatidylinositol phospholipase C, gamma-2: PLCG2 (113445120); phosphatidylinositol phospholipase C, epsilon: PLCE1 (113442741); phosphatidylinositol phospholipase C, zeta: PLCZ1 (113437895), 113437903.
Inositol 1-phosphate => myo-Inositol. Inositol 1-phosphate + H2O <=> myo-Inositol + Orthophosphate (R01185, EC 3.1.3.25). Catalysed by myo-inositol-1(or 4)-monophosphatase: IMPA2, IMPA1.
1,2-Diacyl-sn-glycerol => Phosphatidate. ATP + 1,2-Diacyl-sn-glycerol <=> ADP + Phosphatidate (R02240, EC 2.7.1.107). Catalysed by diacylglycerol kinase (ATP): DGKI (113434811), DGKD (113436738), DGKG (113436775), DGKH (113439483), DGKB (113440055), DGKZ (113440938), DGKA (113443131), DGKE (113443181), DGKQ (113444140), DGKK (113446802).
Phosphatidate => CDP-diacylglycerol. CTP + Phosphatidate <=> Diphosphate + CDP-diacylglycerol (R01799, EC 2.7.7.41). Catalysed by phosphatidate cytidylyltransferase: CDS1 (113434877), CDS2 (113445836).
1-Phosphatidyl-D-myo-inositol => 1-Phosphatidyl-1D-myo-inositol 4-phosphate. ATP + 1-Phosphatidyl-D-myo-inositol <=> ADP + 1-Phosphatidyl-1D-myo-inositol 4-phosphate (R03361, EC 2.7.1.67). Catalysed by phosphatidylinositol 4-kinase A: PI4KA (113446533); phosphatidylinositol 4-kinase type 2: PI4K2B (113435748), PI4K2A (113436687); phosphatidylinositol 4-kinase B: PI4KB (113454429).
1-Phosphatidyl-1D-myo-inositol 4-phosphate => 1-Phosphatidyl-D-myo-inositol 4,5-bisphosphate. ATP + 1-Phosphatidyl-1D-myo-inositol 4-phosphate <=> ADP + 1-Phosphatidyl-D-myo-inositol 4,5-bisphosphate (R03469, EC 2.7.1.68). Catalysed by 1-phosphatidylinositol-4-phosphate 5-kinase: PIP5K1C (113435317), PIP5K1B (113438424), 113452727, PIP5K1A (113452730).
1-Phosphatidyl-D-myo-inositol 4,5-bisphosphate => D-myo-Inositol 1,4,5-trisphosphate + 1,2-Diacyl-sn-glycerol. 1-Phosphatidyl-D-myo-inositol 4,5-bisphosphate + H2O <=> D-myo-Inositol 1,4,5-trisphosphate + 1,2-Diacyl-sn-glycerol (R03435, EC 3.1.4.11). Catalysed by phosphatidylinositol phospholipase C, gamma-1: PLCG1, 113452797; phosphatidylinositol phospholipase C, delta: PLCD4, PLCD3, PLCD1; phosphatidylinositol phospholipase C, beta: PLCB2, PLCB4, PLCB1, PLCB3; phosphatidylinositol phospholipase C, gamma-2: PLCG2; phosphatidylinositol phospholipase C, epsilon: PLCE1; phosphatidylinositol phospholipase C, zeta: PLCZ1, 113437903.
D-myo-Inositol 1,4,5-trisphosphate => 1D-myo-Inositol 1,4-bisphosphate. D-myo-Inositol 1,4,5-trisphosphate + H2O <=> 1D-myo-Inositol 1,4-bisphosphate + Orthophosphate (R03394, EC 3.1.3.56). Catalysed by inositol polyphosphate 5-phosphatase INPP5A: INPP5A (113442748).
1D-myo-Inositol 1,4-bisphosphate => myo-Inositol 4-phosphate. 1D-myo-Inositol 1,3,4-trisphosphate + H2O <=> D-myo-Inositol 3,4-bisphosphate + Orthophosphate (R03427, EC 3.1.3.57). Catalysed by inositol polyphosphate 1-phosphatase: INPP1 (113447319).
myo-Inositol 4-phosphate => myo-Inositol. myo-Inositol 4-phosphate + H2O <=> myo-Inositol + Orthophosphate (R01186, EC 3.1.3.25). Catalysed by myo-inositol-1(or 4)-monophosphatase: IMPA2, IMPA1.
D-myo-Inositol 1,4,5-trisphosphate => 1D-myo-Inositol 1,3,4,5-tetrakisphosphate. ATP + D-myo-Inositol 1,4,5-trisphosphate <=> ADP + 1D-myo-Inositol 1,3,4,5-tetrakisphosphate (R03433, EC 2.7.1.127). Catalysed by 1D-myo-inositol-triphosphate 3-kinase: ITPKB (113433214), ITPKA (113442333), ITPKC (113450333).
1D-myo-Inositol 1,3,4,5-tetrakisphosphate => 1D-myo-Inositol 1,3,4-trisphosphate. 1D-myo-Inositol 1,3,4,5-tetrakisphosphate + H2O <=> 1D-myo-Inositol 1,3,4-trisphosphate + Orthophosphate (R03430, EC 3.1.3.56). Catalysed by inositol polyphosphate 5-phosphatase INPP5A: INPP5A.
1D-myo-Inositol 1,3,4-trisphosphate => D-myo-Inositol 3,4-bisphosphate. 1D-myo-Inositol 1,4-bisphosphate + H2O <=> myo-Inositol 4-phosphate + Orthophosphate (R03393, EC 3.1.3.57). Catalysed by inositol polyphosphate 1-phosphatase: INPP1.
1D-myo-Inositol 1,3,4-trisphosphate => 1D-myo-Inositol 1,3,4,6-tetrakisphosphate. ATP + 1D-myo-Inositol 1,3,4-trisphosphate <=> ADP + 1D-myo-Inositol 1,3,4,6-tetrakisphosphate (R03429, EC 2.7.1.159). Catalysed by inositol-1,3,4-trisphosphate 5/6-kinase / inositol-tetrakisphosphate 1-kinase: ITPK1 (113444506).
1D-myo-Inositol 1,3,4,6-tetrakisphosphate => 1D-myo-Inositol 1,3,4,5,6-pentakisphosphate. ATP + 1D-myo-Inositol 1,3,4,6-tetrakisphosphate <=> ADP + 1D-myo-Inositol 1,3,4,5,6-pentakisphosphate (R03478, EC 2.7.1.140). Catalysed by inositol-polyphosphate multikinase: IPMK (113444629).
1D-myo-Inositol 1,3,4,5,6-pentakisphosphate => Phytic acid. Phytic acid + ADP <=> 1D-myo-Inositol 1,3,4,5,6-pentakisphosphate + ATP (R05202, EC 2.7.1.158). Catalysed by inositol-pentakisphosphate 2-kinase: IPPK (113453021).
Phytic acid => 1-Diphosinositol pentakisphosphate. ATP + Phytic acid <=> ADP + 1-Diphosinositol pentakisphosphate (R05799, EC 2.7.4.24). Catalysed by inositol-hexakisphosphate/diphosphoinositol-pentakisphosphate 1-kinase: PPIP5K1 (113442107), PPIP5K2 (113448696).
1-Diphosinositol pentakisphosphate => 1D-myo-Inositol 1,5-bis(diphosphate) 2,3,4,6-tetrakisphosphate. ATP + 1-Diphosinositol pentakisphosphate <=> ADP + 1D-myo-Inositol 1,5-bis(diphosphate) 2,3,4,6-tetrakisphosphate (R10548, EC 2.7.4.21). Catalysed by inositol-hexakisphosphate 5-kinase: IP6K3 (113446973), 113447780, IP6K2 (113452076), IP6K1 (113454587).
Phytic acid => 5-PP-InsP5. ATP + Phytic acid <=> ADP + 5-PP-InsP5 (R09087, EC 2.7.4.21). Catalysed by inositol-hexakisphosphate 5-kinase: IP6K3, 113447780, IP6K2, IP6K1.
5-PP-InsP5 => 1D-myo-Inositol 1,5-bis(diphosphate) 2,3,4,6-tetrakisphosphate. ATP + 5-PP-InsP5 <=> ADP + 1D-myo-Inositol 1,5-bis(diphosphate) 2,3,4,6-tetrakisphosphate (R08964, EC 2.7.4.24). Catalysed by inositol-hexakisphosphate/diphosphoinositol-pentakisphosphate 1-kinase: PPIP5K1, PPIP5K2.
1D-myo-Inositol 1,3,4-trisphosphate => D-myo-Inositol 1,3-bisphosphate. 1D-myo-Inositol 1,3,4-trisphosphate + H2O <=> D-myo-Inositol 1,3-bisphosphate + Orthophosphate (R10950, EC 3.1.3.66). Catalysed by inositol polyphosphate-4-phosphatase: INPP4B (113434736), INPP4A (113440893).
D-myo-Inositol 1,3-bisphosphate => Inositol 1-phosphate. D-myo-Inositol 1,3-bisphosphate + H2O <=> Inositol 1-phosphate + Orthophosphate (R03330, EC 3.1.3.64). Catalysed by myotubularin: MTM1 (113437750).
1D-myo-Inositol 1,3,4,5-tetrakisphosphate => 1D-myo-Inositol 1,3,4,5,6-pentakisphosphate. ATP + 1D-myo-Inositol 1,3,4,5-tetrakisphosphate <=> ADP + 1D-myo-Inositol 1,3,4,5,6-pentakisphosphate (R10953, EC 2.7.1.151). Catalysed by inositol-polyphosphate multikinase: IPMK.
D-myo-Inositol 1,4,5-trisphosphate => 1D-myo-Inositol 1,4,5,6-tetrakisphosphate. ATP + D-myo-Inositol 1,4,5-trisphosphate <=> ADP + 1D-myo-Inositol 1,4,5,6-tetrakisphosphate (R05800, EC 2.7.1.151). Catalysed by inositol-polyphosphate multikinase: IPMK.
1D-myo-Inositol 1,4,5,6-tetrakisphosphate => 1D-myo-Inositol 1,3,4,5,6-pentakisphosphate. ATP + 1D-myo-Inositol 1,4,5,6-tetrakisphosphate <=> ADP + 1D-myo-Inositol 1,3,4,5,6-pentakisphosphate (R05801, EC 2.7.1.151). Catalysed by inositol-polyphosphate multikinase: IPMK.
1-Phosphatidyl-D-myo-inositol 4,5-bisphosphate => 1-Phosphatidyl-1D-myo-inositol 4-phosphate. 1-Phosphatidyl-D-myo-inositol 4,5-bisphosphate + H2O <=> 1-Phosphatidyl-1D-myo-inositol 4-phosphate + Orthophosphate (R04404, EC 3.1.3.36). Catalysed by inositol polyphosphate 5-phosphatase INPP5B/F: OCRL (113437818); inositol polyphosphate 5-phosphatase INPP5E: INPP5E (113448459); synaptojanin: SYNJ1 (113436276), SYNJ2 (113439266).
1-Phosphatidyl-1D-myo-inositol 4-phosphate => 1-Phosphatidyl-1D-myo-inositol 3,4-bisphosphate. ATP + 1-Phosphatidyl-1D-myo-inositol 4-phosphate <=> ADP + 1-Phosphatidyl-1D-myo-inositol 3,4-bisphosphate (R05795, EC 2.7.1.154). Catalysed by phosphatidylinositol-4-phosphate 3-kinase: PIK3C2A (113440247), PIK3C2B (113446096); phosphoinositide-3-kinase regulatory subunit alpha/beta/delta: PIK3R2 (113434955), PIK3R3 (113440623), PIK3R1 (113447320).
1-Phosphatidyl-1D-myo-inositol 3,4-bisphosphate => 1-Phosphatidyl-1D-myo-inositol 3-phosphate. D-myo-Inositol 3,4-bisphosphate + H2O <=> 1D-myo-Inositol 3-phosphate + Orthophosphate (R04372, EC 3.1.3.66). Catalysed by inositol polyphosphate-4-phosphatase: INPP4B, INPP4A.
1-Phosphatidyl-1D-myo-inositol 3-phosphate => 1-Phosphatidyl-D-myo-inositol. 1-Phosphatidyl-1D-myo-inositol 3-phosphate + H2O <=> 1-Phosphatidyl-D-myo-inositol + Orthophosphate (R03363, EC 3.1.3.64, 3.1.3.67). Catalysed by myotubularin: MTM1; phosphatidylinositol-3,4,5-trisphosphate 3-phosphatase and dual-specificity protein phosphatase PTEN: PTEN (113449026).
1-Phosphatidyl-D-myo-inositol => 1-Phosphatidyl-1D-myo-inositol 3-phosphate. ATP + 1-Phosphatidyl-D-myo-inositol <=> ADP + 1-Phosphatidyl-1D-myo-inositol 3-phosphate (R03362, EC 2.7.1.137, 2.7.1.154). Catalysed by phosphatidylinositol 3-kinase: PIK3C3 (113444941); phosphatidylinositol-4-phosphate 3-kinase: PIK3C2A, PIK3C2B; phosphoinositide-3-kinase regulatory subunit alpha/beta/delta: PIK3R2, PIK3R3, PIK3R1.
1-Phosphatidyl-1D-myo-inositol 3-phosphate => 1-Phosphatidyl-1D-myo-inositol 3,5-bisphosphate. ATP + 1-Phosphatidyl-1D-myo-inositol 3-phosphate <=> ADP + 1-Phosphatidyl-1D-myo-inositol 3,5-bisphosphate (R05802, EC 2.7.1.150). Catalysed by 1-phosphatidylinositol-3-phosphate 5-kinase: PIKFYVE (113441007).
1-Phosphatidyl-1D-myo-inositol 3,5-bisphosphate => 1-Phosphatidyl-1D-myo-inositol 5-phosphate. 1-Phosphatidyl-1D-myo-inositol 3,5-bisphosphate + H2O <=> 1-Phosphatidyl-1D-myo-inositol 5-phosphate + Orthophosphate (R10928, EC 3.1.3.95). Catalysed by myotubularin: MTM1; myotubularin-related protein 1/2: MTMR1 (113437936), MTMR2 (113440457); myotubularin-related protein 3/4: MTMR4 (113441426), MTMR3 (113448064); myotubularin-related protein 6/7/8: MTMR7 (113434664), MTMR8 (113437922), MTMR6 (113441661); myotubularin-related protein 14: MTMR14 (113447631).
1-Phosphatidyl-1D-myo-inositol 5-phosphate => 1-Phosphatidyl-D-myo-inositol 4,5-bisphosphate. ATP + 1-Phosphatidyl-1D-myo-inositol 5-phosphate <=> ADP + 1-Phosphatidyl-D-myo-inositol 4,5-bisphosphate (R05803, EC 2.7.1.149). Catalysed by 1-phosphatidylinositol-5-phosphate 4-kinase: PIP4K2A (113440090), PIP4K2C (113444842), PIP4K2B (113449788).
1-Phosphatidyl-D-myo-inositol 4,5-bisphosphate => Phosphatidylinositol-3,4,5-trisphosphate. ATP + 1-Phosphatidyl-D-myo-inositol 4,5-bisphosphate <=> ADP + Phosphatidylinositol-3,4,5-trisphosphate (R04545, EC 2.7.1.153). Catalysed by phosphatidylinositol-4,5-bisphosphate 3-kinase catalytic subunit alpha/beta/delta: PIK3CB (113436835), PIK3CA (113439753), PIK3CD (113446168); phosphoinositide-3-kinase regulatory subunit alpha/beta/delta: PIK3R2, PIK3R3, PIK3R1.
Phosphatidylinositol-3,4,5-trisphosphate => 1-Phosphatidyl-D-myo-inositol 4,5-bisphosphate. Phosphatidylinositol-3,4,5-trisphosphate + H2O <=> 1-Phosphatidyl-D-myo-inositol 4,5-bisphosphate + Orthophosphate (R04513, EC 3.1.3.67). Catalysed by phosphatidylinositol-3,4,5-trisphosphate 3-phosphatase and dual-specificity protein phosphatase PTEN: PTEN.
1-Phosphatidyl-D-myo-inositol 4,5-bisphosphate => 1-Phosphatidyl-1D-myo-inositol 5-phosphate. 1-Phosphatidyl-D-myo-inositol 4,5-bisphosphate + H2O <=> 1-Phosphatidyl-1D-myo-inositol 5-phosphate + Orthophosphate (R08981, EC 3.1.3.78). Catalysed by phosphatidylinositol-4,5-bisphosphate 4-phosphatase: PIP4P2 (113439920), PIP4P1 (113449576).
Phosphatidylinositol-3,4,5-trisphosphate => 1-Phosphatidyl-1D-myo-inositol 3,4-bisphosphate. Phosphatidylinositol-3,4,5-trisphosphate + H2O <=> 1-Phosphatidyl-1D-myo-inositol 3,4-bisphosphate + Orthophosphate (R09827, EC 3.1.3.36, 3.1.3.86). Catalysed by inositol polyphosphate 5-phosphatase INPP5B/F: OCRL; phosphatidylinositol-3,4,5-trisphosphate 5-phosphatase 1: INPP5D (113436740); phosphatidylinositol-3,4,5-trisphosphate 5-phosphatase 2: INPPL1 (113451123); inositol polyphosphate 5-phosphatase INPP5E: INPP5E; synaptojanin: SYNJ1, SYNJ2.
1-Phosphatidyl-1D-myo-inositol 3,4-bisphosphate => 1-Phosphatidyl-1D-myo-inositol 4-phosphate. 1-Phosphatidyl-1D-myo-inositol 3,4-bisphosphate + H2O <=> 1-Phosphatidyl-1D-myo-inositol 4-phosphate + Orthophosphate (R06875, EC 3.1.3.64). Catalysed by myotubularin: MTM1.
1-Phosphatidyl-1D-myo-inositol 4-phosphate => 1,2-Diacyl-sn-glycerol + 1D-myo-Inositol 1,4-bisphosphate. 1-Phosphatidyl-1D-myo-inositol 4-phosphate + H2O <=> 1D-myo-Inositol 1,4-bisphosphate + 1,2-Diacyl-sn-glycerol (R10952, EC 3.1.4.11). Catalysed by phosphatidylinositol phospholipase C, gamma-1: PLCG1, 113452797; phosphatidylinositol phospholipase C, delta: PLCD4, PLCD3, PLCD1; phosphatidylinositol phospholipase C, beta: PLCB2, PLCB4, PLCB1, PLCB3; phosphatidylinositol phospholipase C, gamma-2: PLCG2; phosphatidylinositol phospholipase C, epsilon: PLCE1; phosphatidylinositol phospholipase C, zeta: PLCZ1, 113437903.
1-Phosphatidyl-1D-myo-inositol 4-phosphate => 1-Phosphatidyl-D-myo-inositol. 1-Phosphatidyl-1D-myo-inositol 4-phosphate + H2O <=> 1-Phosphatidyl-D-myo-inositol + Orthophosphate (R11680, EC 3.1.3.-). Catalysed by phosphatidylinositol 4-phosphatase: SACM1L (113447573); phosphatidylinositol 4-phosphatase: INPP5F (113439147).
1-Phosphatidyl-D-myo-inositol => 1-Phosphatidyl-1D-myo-inositol 5-phosphate. ATP + 1-Phosphatidyl-D-myo-inositol <=> ADP + 1-Phosphatidyl-1D-myo-inositol 5-phosphate (R10951, EC 2.7.1.150). Catalysed by 1-phosphatidylinositol-3-phosphate 5-kinase: PIKFYVE.

## Other genes on the map
CALM2 (113433340): calmodulin-2 [K02183]
113437332: calmodulin-like [K02183]
CALML4 (113442069): calmodulin-like protein 4 isoform X1 [K02183]
CALM1 (113444299): calmodulin-1 [K02183]
CALM3 (113445922): calmodulin-3 [K02183]
CALML6 (113446254): calmodulin-like protein 6 [K02183]
113446645: calmodulin-like [K02183]
PRKCA (113443192): protein kinase C alpha type [K02677; EC 2.7.11.13]
ITPR1 (113451193): inositol 1,4,5-trisphosphate receptor type 1 isoform X1 [K04958]
ITPR2 (113436405): LOW QUALITY PROTEIN: inositol 1,4,5-trisphosphate receptor type 2 [K04959]
ITPR3 (113446972): inositol 1,4,5-trisphosphate receptor type 3-like [K04960]
113447804: inositol 1,4,5-trisphosphate receptor type 3 isoform X1 [K04960]
BPNT2 (113451209): Golgi-resident PAP phosphatase [K15759; EC 3.1.3.7]
PRKCB (113438611): protein kinase C beta type isoform X1 [K19662; EC 2.7.11.13]
PRKCG (113443569): protein kinase C gamma type [K19663; EC 2.7.11.13]

This pathway is Phosphatidylinositol signaling system - Pseudonaja textilis (eastern brown snake).
KEGG pathway ptex04070
Class: Environmental Information Processing > Signal transduction
